Pathway: Glycerolipid metabolism - Fervidibacter sacchari
KEGG pathway fsh00561
Organism: Fervidibacter sacchari (Prokaryotes > Bacteria > Bacteria incertae sedis > Fervidibacter)
Projected from a reference pathway through KEGG orthologs, so not all of it need apply to this organism.
Class: Metabolism > Lipid metabolism

Reactions:
1-Acyl-sn-glycerol 3-phosphate => Phosphatidate. Phosphatidate + CoA <=> 1-Acyl-sn-glycerol 3-phosphate + Acyl-CoA (R02241, EC 2.3.1.51). Catalysed by 1-acyl-sn-glycerol-3-phosphate acyltransferase: Q2T83_00265, Q2T83_04305.
Acyl phosphate + sn-Glycerol 3-phosphate => 1-Acyl-sn-glycerol 3-phosphate. Acyl phosphate + sn-Glycerol 3-phosphate <=> 1-Acyl-sn-glycerol 3-phosphate + Orthophosphate (R12241, EC 2.3.1.275). Catalysed by acyl phosphate:glycerol-3-phosphate acyltransferase: Q2T83_17855.
1,2-Diacyl-sn-glycerol => Phosphatidate. ATP + 1,2-Diacyl-sn-glycerol <=> ADP + Phosphatidate (R02240, EC 2.7.1.107). Catalysed by diacylglycerol kinase (ATP): Q2T83_15855.
Digalactosyl-diacylglycerol => 1,2-Diacyl-3-beta-D-galactosyl-sn-glycerol. Digalactosyl-diacylglycerol + H2O <=> 1,2-Diacyl-3-beta-D-galactosyl-sn-glycerol + D-Galactose (R04470, EC 3.2.1.22). Catalysed by alpha-galactosidase: Q2T83_06375.
D-Glycerate => 2-Phospho-D-glycerate. D-Glycerate + ATP <=> 2-Phospho-D-glycerate + ADP (R08572, EC 2.7.1.165). Catalysed by glycerate 2-kinase: Q2T83_00920.
Acyl-[acyl-carrier protein] => Acyl phosphate. Acyl-[acyl-carrier protein] + Orthophosphate <=> Acyl phosphate + Acyl-carrier protein (R12240, EC 2.3.1.274). Catalysed by phosphate acyltransferase: plsX (Q2T83_05265).
